CTP biosynthesis via de novo pathway in Soonwooa buanensis

Class: Pyrimidine metabolism. Proteins placed by automatic annotation (unreviewed entries).

Sub-pathway: UDP from UMP (UMPK route)
Step 1 of 1: UMP kinase (EC 2.7.4.22). Genes: pyrH (SAMN05660477_00614, A0A1T5D4M2)
  UMP + ATP = UDP + ADP [RHEA:24400]

Sub-pathway: CTP from UDP
Step 2 of 2: CTP synthase (glutamine hydrolyzing) (EC 6.3.4.2). Genes: pyrG (SAMN05660477_00900, A0A1T5DP75)
  UTP + L-glutamine + ATP + H2O = CTP + L-glutamate + ADP + phosphate + 2 H(+) [RHEA:26426]
  UTP + NH4(+) + ATP = CTP + ADP + phosphate + 2 H(+) [RHEA:16597]
  L-glutamine + H2O = L-glutamate + NH4(+) [RHEA:15889]
